N(7)-methylguanine-tRNA biosynthesis in Pseudofulvimonas gallinarii

Class: tRNA modification. Proteins placed by automatic annotation (unreviewed entries).

Member: tRNA (guanine(46)-N(7))-methyltransferase (EC 2.1.1.33). Genes: trmB (EDC25_1295, A0A4R3L1Z2)
  guanosine(46) in tRNA + S-adenosyl-L-methionine = N(7)-methylguanosine(46) in tRNA + S-adenosyl-L-homocysteine [RHEA:42708]
